Nitrogen metabolism - Acidianus hospitalis
KEGG pathway aho00910
Organism: Acidianus hospitalis (Prokaryotes > Archaea > Thermoproteota > Acidianus)
Projected from a reference pathway through KEGG orthologs, so not all of it need apply to this organism.
Class: Metabolism > Energy metabolism

Reactions
  Ammonia => L-Glutamine. ATP + L-Glutamate + Ammonia <=> ADP + Orthophosphate + L-Glutamine (R00253, EC 6.3.1.2). Catalysed by glutamine synthetase: Ahos_2233, Ahos_0460, Ahos_1272.
  L-Glutamate <=> Ammonia. L-Glutamate + NAD+ + H2O <=> 2-Oxoglutarate + Ammonia + NADH + H+ (R00243, EC 1.4.1.3). Catalysed by glutamate dehydrogenase (NAD(P)+): Ahos_0494.
  L-Glutamate <=> Ammonia. L-Glutamate + NADP+ + H2O <=> 2-Oxoglutarate + Ammonia + NADPH + H+ (R00248, EC 1.4.1.3). Catalysed by glutamate dehydrogenase (NAD(P)+): Ahos_0494.
  CO2 => HCO3-. HCO3- + H+ <=> CO2 + H2O (R10092, EC 4.2.1.1). Catalysed by carbonic anhydrase: Ahos_1661.
